Novobiocin biosynthesis - Mycolicibacterium insubricum
KEGG pathway mij00401
Organism: Mycolicibacterium insubricum (Prokaryotes > Bacteria > Actinomycetota > Mycolicibacterium)
Projected from a reference pathway through KEGG orthologs, so not all of it need apply to this organism.
Class: Metabolism > Biosynthesis of other secondary metabolites

Reactions
L-Tyrosine <=> 3-(4-Hydroxyphenyl)pyruvate. L-Tyrosine + 2-Oxoglutarate <=> 3-(4-Hydroxyphenyl)pyruvate + L-Glutamate (R00734, EC 2.6.1.9). Catalysed by histidinol-phosphate aminotransferase: pat (MINS_04000), hisC (MINS_25160), MINS_32140.
Prephenate => 3-(4-Hydroxyphenyl)pyruvate. Prephenate + NAD+ <=> 3-(4-Hydroxyphenyl)pyruvate + CO2 + NADH + H+ (R01728, EC 1.3.1.12). Catalysed by prephenate dehydrogenase: tyrA (MINS_03610).
